Longevity regulating pathway - multiple species - Mustela nigripes (black-footed ferret)
KEGG pathway mnp04213
Organism: Mustela nigripes (black-footed ferret) (Eukaryotes > Animals > Mammals > Carnivora)
The steps and any description are KEGG's general ones. This genome's genes are matched to them by orthology.
Class: Organismal Systems > Aging

Interactions and regulation (reference wiring, genes placed by orthology)
- Key: -> activation, -| inhibition, => induced expression, =| repressed expression, --- binding, -+- dissociation, ..> indirect effect, -/- lost interaction, ... state change.
- INS -> INSR
- INSR -> IRS1 group (IRS1, IRS2, IRS4, 132026555 [IRS3])
- IRS1 group -> PIK3CD group (PIK3CD, PIK3CB, PIK3CA, PIK3R3, PIK3R2, PIK3R1)
- PIK3CD group -> Phosphatidylinositol-3,4,5-trisphosphate
- Phosphatidylinositol-3,4,5-trisphosphate -> AKT1/AKT2/AKT3
- AKT1/AKT2/AKT3 -> ADCY1 group (ADCY1, ADCY2, ADCY3, ADCY4, ADCY5, ADCY6, ADCY7, ADCY8, ADCY9)
- AKT1/AKT2/AKT3 -| FOXO1/FOXO3 (phosphorylation)
- AKT1/AKT2/AKT3 -> MTOR/RPTOR/AKT1S1 (phosphorylation)
- AKT1/AKT2/AKT3 -> PRKAA2 group (PRKAA2, PRKAA1, PRKAB2, PRKAB1, PRKAG3, PRKAG2, PRKAG1) (indirect effect)
- ADCY1 group -> 3',5'-Cyclic AMP
- 3',5'-Cyclic AMP -> PRKACB/PRKACA
- PRKACB/PRKACA -| FOXO1/FOXO3 (phosphorylation)
- FOXO1/FOXO3 => SOD2; CAT; ATG5
- PRKAA2 group -| MTOR/RPTOR/AKT1S1
- MTOR/RPTOR/AKT1S1 -> RPS6KB1/RPS6KB2 (phosphorylation)
- IGF1 -> IGF1R
- IGF1R -> HRAS group (HRAS, KRAS, NRAS, 132027717 [HRAS], 132002077 [NRAS])
- HRAS group -> PIK3CD group
- INS/IGF1 -> IGF1R
- IGF1R -> IRS1; PIK3CD group
- IRS1 -> PIK3CD group
- AKT1/AKT2/AKT3 -| FOXO3 (phosphorylation)
- AKT1/AKT2/AKT3 -> MTOR/RPTOR (phosphorylation)
- FOXO3 => SOD2/SOD1; HSPA1L group (HSPA1L, HSPA8, CRYAB, 132013920 [HSPA1_6_8], 132017813 [HSPA1_6_8], 132017814 [HSPA1_6_8], 132027862 [HSPA1_6_8])
- MTOR/RPTOR -> RPS6KB1/RPS6KB2 (phosphorylation)
- MTOR/RPTOR -| EIF4EBP2
- EIF4EBP2 => SOD2/SOD1; HSPA1L group
- SIRT1 -> FOXO1/FOXO3
- PRKAA2 group -| MTOR/RPTOR
- HDAC1/HDAC2 -| SIRT1 (indirect effect)
- INSR -> IRS1; PIK3CD/PIK3CB/PIK3CA
- IRS1 -> PIK3CD/PIK3CB/PIK3CA
- PIK3CD/PIK3CB/PIK3CA -> Phosphatidylinositol-3,4,5-trisphosphate
- RPS6KB1/RPS6KB2 -| FOXA2
- FOXA2 => SOD2; CAT
- FOXO3 => SOD2; CAT
- SIRT1 -> FOXO3

Genes
- PIK3CD (132001008): phosphatidylinositol 4,5-bisphosphate 3-kinase catalytic subunit delta isoform isoform X1 [K00922; EC 2.7.1.153]
- PIK3CB (132010495): LOW QUALITY PROTEIN: phosphatidylinositol 4,5-bisphosphate 3-kinase catalytic subunit beta isoform [K00922; EC 2.7.1.153]
- PIK3CA (132012033): phosphatidylinositol 4,5-bisphosphate 3-kinase catalytic subunit alpha isoform [K00922; EC 2.7.1.153]
- PIK3R3 (132000809): phosphatidylinositol 3-kinase regulatory subunit gamma isoform X1 [K02649]
- PIK3R2 (132011173): phosphatidylinositol 3-kinase regulatory subunit beta [K02649]
- PIK3R1 (132028693): phosphatidylinositol 3-kinase regulatory subunit alpha isoform X1 [K02649]
- HRAS (132016391): GTPase HRas isoform X1 [K02833]
- 132027717: LOW QUALITY PROTEIN: ras protein let-60-like [K02833]
- 132013920: heat shock cognate 71 kDa protein-like [K03283]
- HSPA1L (132017812): heat shock 70 kDa protein 1-like [K03283]
- 132017813: heat shock 70 kDa protein 1-like [K03283]
- 132017814: heat shock 70 kDa protein 1 [K03283]
- HSPA8 (132026749): heat shock cognate 71 kDa protein [K03283]
- 132027862: heat shock cognate 71 kDa protein-like [K03283]
- CLPB (132024016): ATP-dependent Clp protease ATP-binding subunit ClpB [K03695]
- CAT (132021495): catalase [K03781; EC 1.11.1.6]
- PRKACB (132001064): cAMP-dependent protein kinase catalytic subunit beta isoform X1 [K04345; EC 2.7.11.11]
- PRKACA (132011072): cAMP-dependent protein kinase catalytic subunit alpha [K04345; EC 2.7.11.11]
- AKT1 (132000311): RAC-alpha serine/threonine-protein kinase [K04456; EC 2.7.11.1]
- AKT2 (132005674): RAC-beta serine/threonine-protein kinase isoform X1 [K04456; EC 2.7.11.1]
- AKT3 (132025379): RAC-gamma serine/threonine-protein kinase [K04456; EC 2.7.11.1]
- INS (132016807): insulin isoform X1 [K04526]
- INSR (132010913): insulin receptor isoform X1 [K04527; EC 2.7.10.1]
- SOD2 (132018435): superoxide dismutase [Mn], mitochondrial [K04564; EC 1.15.1.1]
- SOD1 (132012344): superoxide dismutase [Cu-Zn] [K04565; EC 1.15.1.1]
- RPS6KB1 (132004290): ribosomal protein S6 kinase beta-1 isoform X1 [K04688; EC 2.7.11.1]
- RPS6KB2 (132017832): ribosomal protein S6 kinase beta-2 isoform X1 [K04688; EC 2.7.11.1]
- IGF1R (131999088): insulin-like growth factor 1 receptor [K05087; EC 2.7.10.1]
- IGF1 (132019316): insulin-like growth factor I isoform X1 [K05459]
- HDAC1 (132002003): histone deacetylase 1 [K06067; EC 3.5.1.98]
- HDAC2 (132018376): histone deacetylase 2 [K06067; EC 3.5.1.98]
- IRS2 (132002951): insulin receptor substrate 2 isoform X1 [K07187]
- PRKAA2 (132000924): 5'-AMP-activated protein kinase catalytic subunit alpha-2 isoform X1 [K07198; EC 2.7.11.31]
- PRKAA1 (132028269): 5'-AMP-activated protein kinase catalytic subunit alpha-1 isoform X1 [K07198; EC 2.7.11.31]
- PRKAB2 (132001391): 5'-AMP-activated protein kinase subunit beta-2 isoform X1 [K07199]
- PRKAB1 (132023220): 5'-AMP-activated protein kinase subunit beta-1 [K07199]
- PRKAG3 (132012883): 5'-AMP-activated protein kinase subunit gamma-3 isoform X1 [K07200]
- PRKAG2 (132015550): 5'-AMP-activated protein kinase subunit gamma-2 isoform X1 [K07200]
- PRKAG1 (132019639): 5'-AMP-activated protein kinase subunit gamma-1 isoform X1 [K07200]
- FOXO1 (132002979): forkhead box protein O1 [K07201]
- MTOR (132001170): serine/threonine-protein kinase mTOR [K07203; EC 2.7.11.1]
- RPTOR (132004086): regulatory-associated protein of mTOR [K07204]
- KRAS (132019561): GTPase KRas isoform X1 [K07827]
- NRAS (132001334): GTPase NRas [K07828]
- 132002077: LOW QUALITY PROTEIN: GTPase NRas-like [K07828]
- FOXA2 (132021685): LOW QUALITY PROTEIN: hepatocyte nuclear factor 3-beta [K08035]
- ADCY1 (132016088): adenylate cyclase type 1 isoform X1 [K08041; EC 4.6.1.1]
- ADCY2 (132028199): adenylate cyclase type 2 [K08042; EC 4.6.1.1]
- ADCY3 (132021183): adenylate cyclase type 3 isoform X1 [K08043; EC 4.6.1.1]
- ADCY4 (131999850): adenylate cyclase type 4 isoform X1 [K08044; EC 4.6.1.1]
- ADCY5 (132011863): adenylate cyclase type 5 isoform X1 [K08045; EC 4.6.1.1]
- ADCY6 (132019632): adenylate cyclase type 6 [K08046; EC 4.6.1.1]
- ADCY7 (132005324): adenylate cyclase type 7 isoform X1 [K08047; EC 4.6.1.1]
- ADCY8 (132014306): adenylate cyclase type 8 isoform X1 [K08048; EC 4.6.1.1]
- ADCY9 (132026955): adenylate cyclase type 9 isoform X1 [K08049; EC 4.6.1.1]
- ATG5 (132018325): autophagy protein 5 isoform X1 [K08339]
- FOXO3 (132018343): LOW QUALITY PROTEIN: forkhead box protein O3 [K09408]
- CRYAB (132028388): alpha-crystallin B chain [K09542]
- SIRT1 (132016307): NAD-dependent protein deacetylase sirtuin-1 isoform X1 [K11411; EC 2.3.1.286]
- IRS1 (132013605): insulin receptor substrate 1 [K16172]
- AKT1S1 (132006125): proline-rich AKT1 substrate 1 isoform X1 [K16184]
- 132026555: insulin receptor substrate 3 [K17445]
- IRS4 (132007037): insulin receptor substrate 4 [K17446]
- EIF4EBP2 (132016398): eukaryotic translation initiation factor 4E binding protein 2 [K18644]
